Pathway: Arginine and proline metabolism - Methylacidimicrobium sp. AP8
KEGG pathway meap00330
Organism: Methylacidimicrobium sp. AP8 (Prokaryotes > Bacteria > Verrucomicrobiota > Methylacidimicrobium)
Projected from a reference pathway through KEGG orthologs, so not all of it need apply to this organism.
Class: Metabolism > Amino acid metabolism

Proline biosynthesis, glutamate => proline (module M00015, complete in this genome)
1) L-Glutamate => L-Glutamyl 5-phosphate. ATP + L-Glutamate <=> ADP + L-Glutamyl 5-phosphate (R00239, EC 2.7.2.11). Catalysed by glutamate 5-kinase: proB (MTHMO_0723).
2) L-Glutamyl 5-phosphate => L-Glutamate 5-semialdehyde. L-Glutamate 5-semialdehyde + Orthophosphate + NADP+ <=> L-Glutamyl 5-phosphate + NADPH + H+ (R03313, EC 1.2.1.41). Catalysed by glutamate-5-semialdehyde dehydrogenase: proA (MTHMO_0724).
3) L-Glutamate 5-semialdehyde <=> (S)-1-Pyrroline-5-carboxylate. L-Glutamate 5-semialdehyde <=> (S)-1-Pyrroline-5-carboxylate + H2O (R03314). Non-enzymatic.
4) (S)-1-Pyrroline-5-carboxylate <=> L-Proline. L-Proline + NADP+ <=> (S)-1-Pyrroline-5-carboxylate + NADPH + H+ (R01251, EC 1.5.1.2). Catalysed by pyrroline-5-carboxylate reductase: proC (MTHMO_0187).

Proline degradation, proline => glutamate (module M00970, complete in this genome)
1) L-Proline => (S)-1-Pyrroline-5-carboxylate. L-Proline + Quinone <=> (S)-1-Pyrroline-5-carboxylate + Hydroquinone (R01253, EC 1.5.5.2). Catalysed by RHH-type transcriptional regulator, proline utilization regulon repressor / proline dehydrogenase / delta 1-pyrroline-5-carboxylate dehydrogenase: MTHMO_1307.
2) (S)-1-Pyrroline-5-carboxylate <=> L-Glutamate 5-semialdehyde. L-Glutamate 5-semialdehyde <=> (S)-1-Pyrroline-5-carboxylate + H2O (R03314). Non-enzymatic.
3) L-Glutamate 5-semialdehyde => L-Glutamate. L-Glutamate 5-semialdehyde + NADP+ + H2O <=> L-Glutamate + NADPH + H+ (R13148, EC 1.2.1.88). Catalysed by RHH-type transcriptional regulator, proline utilization regulon repressor / proline dehydrogenase / delta 1-pyrroline-5-carboxylate dehydrogenase: MTHMO_1307.

Proline metabolism (module M00972, partly present)
1) L-Ornithine <=> L-Glutamate 5-semialdehyde. L-Ornithine + 2-Oxoglutarate <=> L-Glutamate 5-semialdehyde + L-Glutamate (R00667, EC 2.6.1.13). Catalysed by ornithine--oxo-acid transaminase: argD (MTHMO_0746).
2) L-Glutamate 5-semialdehyde <=> (S)-1-Pyrroline-5-carboxylate. L-Glutamate 5-semialdehyde <=> (S)-1-Pyrroline-5-carboxylate + H2O (R03314). Non-enzymatic.
3) (S)-1-Pyrroline-5-carboxylate <=> L-Proline. L-Proline + NAD+ <=> (S)-1-Pyrroline-5-carboxylate + NADH + H+ (R01248, EC 1.5.1.2). Catalysed by pyrroline-5-carboxylate reductase: proC. Alternatively: Reaction R01251 (proC), as in step 4 of module M00015.
4) L-Proline => (S)-1-Pyrroline-5-carboxylate. Reaction R01253 (MTHMO_1307), as in step 1 of module M00970.

Further reactions
L-Arginine => Agmatine. L-Arginine <=> Agmatine + CO2 (R00566, EC 4.1.1.19). Catalysed by arginine decarboxylase: speA (MTHMO_0211).
Agmatine => N-Carbamoylputrescine. Agmatine + H2O <=> N-Carbamoylputrescine + Ammonia (R01416, EC 3.5.3.12). Catalysed by agmatine deiminase: MTHMO_0372.
N-Carbamoylputrescine => Putrescine. N-Carbamoylputrescine + H2O <=> Putrescine + CO2 + Ammonia (R01152, EC 3.5.1.53). Catalysed by N-carbamoylputrescine amidase: MTHMO_0371.
Creatinine => N-Methylhydantoin. Creatinine + H2O <=> N-Methylhydantoin + Ammonia (R02922, EC 3.5.4.21). Catalysed by cytosine/creatinine deaminase: MTHMO_1424.
N-Methylhydantoin <=> N-Carbamoylsarcosine. ATP + N-Methylhydantoin + 2 H2O <=> ADP + Orthophosphate + N-Carbamoylsarcosine (R03187, EC 3.5.2.14). Catalysed by N-methylhydantoinase A: apc3 (MTHMO_1778); N-methylhydantoinase B: apc4_2 (MTHMO_1712).
L-Glutamate 5-semialdehyde => L-Glutamate. L-Glutamate 5-semialdehyde + NAD+ + H2O <=> L-Glutamate + NADH + H+ (R00245, EC 1.2.1.88). Catalysed by RHH-type transcriptional regulator, proline utilization regulon repressor / proline dehydrogenase / delta 1-pyrroline-5-carboxylate dehydrogenase: MTHMO_1307.
(S)-1-Pyrroline-5-carboxylate => L-Glutamate. (S)-1-Pyrroline-5-carboxylate + NAD+ + 2 H2O <=> L-Glutamate + NADH + H+ (R00707, EC 1.2.1.88). Catalysed by RHH-type transcriptional regulator, proline utilization regulon repressor / proline dehydrogenase / delta 1-pyrroline-5-carboxylate dehydrogenase: MTHMO_1307.
L-1-Pyrroline-3-hydroxy-5-carboxylate => Hydroxyproline. Hydroxyproline + NAD+ <=> L-1-Pyrroline-3-hydroxy-5-carboxylate + NADH + H+ (R03291, EC 1.5.1.2). Catalysed by pyrroline-5-carboxylate reductase: proC.
L-1-Pyrroline-3-hydroxy-5-carboxylate => Hydroxyproline. Hydroxyproline + NADP+ <=> L-1-Pyrroline-3-hydroxy-5-carboxylate + NADPH + H+ (R03293, EC 1.5.1.2). Catalysed by pyrroline-5-carboxylate reductase: proC.
L-4-Hydroxyglutamate semialdehyde => L-erythro-4-Hydroxyglutamate. L-erythro-4-Hydroxyglutamate + NADH + H+ <=> L-4-Hydroxyglutamate semialdehyde + NAD+ + H2O (R05051, EC 1.2.1.88). Catalysed by RHH-type transcriptional regulator, proline utilization regulon repressor / proline dehydrogenase / delta 1-pyrroline-5-carboxylate dehydrogenase: MTHMO_1307.
L-erythro-4-Hydroxyglutamate => (4R)-4-Hydroxy-2-oxoglutarate. L-erythro-4-Hydroxyglutamate + 2-Oxoglutarate <=> (4R)-4-Hydroxy-2-oxoglutarate + L-Glutamate (R05052, EC 2.6.1.1). Catalysed by aspartate aminotransferase: aspC (MTHMO_1776).
L-1-Pyrroline-3-hydroxy-5-carboxylate => L-erythro-4-Hydroxyglutamate. L-1-Pyrroline-3-hydroxy-5-carboxylate + NAD+ + 2 H2O <=> L-erythro-4-Hydroxyglutamate + NADH + H+ (R04444, EC 1.2.1.88). Catalysed by RHH-type transcriptional regulator, proline utilization regulon repressor / proline dehydrogenase / delta 1-pyrroline-5-carboxylate dehydrogenase: MTHMO_1307.
L-1-Pyrroline-3-hydroxy-5-carboxylate => L-erythro-4-Hydroxyglutamate. L-1-Pyrroline-3-hydroxy-5-carboxylate + NADP+ + 2 H2O <=> L-erythro-4-Hydroxyglutamate + NADPH + H+ (R04445, EC 1.2.1.88). Catalysed by RHH-type transcriptional regulator, proline utilization regulon repressor / proline dehydrogenase / delta 1-pyrroline-5-carboxylate dehydrogenase: MTHMO_1307.

Modules complete in this genome
Proline biosynthesis, glutamate => proline (M00015)
Proline degradation, proline => glutamate (M00970)
